# Protein biosynthesis > aminoacyl-tRNA synthetase activities > cysteine-tRNA ligase

Organism: Magnolia biondii
Source: MapMan bin assignment (PLAZA 5.0)

Genes assigned to this bin (5):
MBI07_g22170_MAGBIO, MBI07_g22172_MAGBIO, MBI07_g42023_MAGBIO, MBI18_g29418_MAGBIO, MBI19_g30056_MAGBIO

Identifier: 17.2.5
Parent bin: Protein biosynthesis > aminoacyl-tRNA synthetase activities
